Organism: Zea mays
Source: MapMan bin assignment (MapMan store resource 537)

Plastidial SUF system (16):
LOC100193989 LOC100193022 Zm00001d041079 LOC100273146 LOC100286086 LOC100283859 LOC100280965 LOC100285464 LOC100282521 LOC103646865 LOC100284171 LOC100284426 LOC100191757 LOC100286236 LOC100283300 LOC103634793

Mitochondrial ISC system (28):
LOC100191408, LOC100192708, LOC100193390, LOC100216688, LOC100273266, LOC100279847, LOC100280180, LOC100280542, LOC100280739, LOC100280888, LOC100280962, LOC100281926, LOC100281974, LOC100282007, LOC100282014, LOC100282194, LOC100282756, LOC100284347, LOC100284365, LOC100285374, LOC100285690, LOC100286241, LOC103634613, LOC103636987, LOC103651583,
Zm00001d009529, Zm00001d030959, Zm00001d043816

Cytosolic CIA system (21):
LOC100217039, LOC100272296, LOC100272631, LOC100272720, LOC100277042, LOC100282070, LOC100282965, LOC100283061, LOC100283390, LOC103625884, LOC103632169, LOC103633121, LOC103644006, LOC103645768, LOC103649242, Zm00001d006222, Zm00001d006392, Zm00001d011577, Zm00001d015038, Zm00001d016478, Zm00001d034660

MapMan bin: Coenzyme metabolism > iron-sulfur cluster assembly machinery
Identifier: 7.11
Parent bin: Coenzyme metabolism
Child terms with annotated genes: Coenzyme metabolism > iron-sulfur cluster assembly machinery > plastidial SUF system (16); Coenzyme metabolism > iron-sulfur cluster assembly machinery > mitochondrial ISC system (28); Coenzyme metabolism > iron-sulfur cluster assembly machinery > cytosolic CIA system (21)
